One subsystem of EMBL GEMs Streptosporangium subroseum CGMCC 4 2132, a genome-scale metabolic model of Streptosporangium subroseum CGMCC 4 2132: 3 reactions and 1 gene.
The model file names no subsystems; reactions are grouped by the subsystem or pathway that their identifiers have in BiGG, VMH, KEGG or MetaCyc, so a group may be only a fragment of its pathway.

1. Mannase
   H2O + Mannotetraose → D-Mannose + Mannotriose (beta-1,4)  (cytosol)
   Genes: WP_089210317.1

2. Mannase
   H2O + Mannotriose (beta-1,4) → D-Mannose + Mannobiose (beta-1,4)  (cytosol)
   Genes: WP_089210317.1

3. Mannase
   H2O + Mannobiose (beta-1,4) → 2 D-Mannose  (cytosol)
   Genes: WP_089210317.1

Subsystem: Mannan Metabolism